Tyrosine metabolism - Pseudomonas graminis
KEGG pathway pgg00350
Organism: Pseudomonas graminis (Prokaryotes > Bacteria > other Gammaproteobacteria > Pseudomonas)
The steps and any description are KEGG's general ones. This genome's genes are matched to them by orthology.
Class: Metabolism > Amino acid metabolism

## Tyrosine degradation, tyrosine => homogentisate (module M00044, complete in this genome)
(1) L-Tyrosine <=> 3-(4-Hydroxyphenyl)pyruvate. L-Tyrosine + 2-Oxoglutarate <=> 3-(4-Hydroxyphenyl)pyruvate + L-Glutamate (R00734, EC 2.6.1.1, 2.6.1.57, 2.6.1.9). Catalysed by aspartate aminotransferase: FX982_03110; aspartate aminotransferase: FX982_02783; histidinol-phosphate aminotransferase: FX982_00139, FX982_00605; aromatic-amino-acid transaminase: FX982_03449.
(2) 3-(4-Hydroxyphenyl)pyruvate => Homogentisate. 3-(4-Hydroxyphenyl)pyruvate + Oxygen <=> Homogentisate + CO2 (R02521, EC 1.13.11.27). Catalysed by 4-hydroxyphenylpyruvate dioxygenase: FX982_03244.
(3) Homogentisate => 4-Maleylacetoacetate. Homogentisate + Oxygen <=> 4-Maleylacetoacetate (R02519, EC 1.13.11.5). Catalysed by homogentisate 1,2-dioxygenase: FX982_03246.
(4) 4-Maleylacetoacetate <=> 4-Fumarylacetoacetate (R03181, EC 5.2.1.2). Catalysed by maleylacetoacetate isomerase: FX982_03243.
(5) 4-Fumarylacetoacetate => Acetoacetate + Fumarate. Acetoacetate + Fumarate <=> 4-Fumarylacetoacetate + H2O (R01364, EC 3.7.1.2). Catalysed by fumarylacetoacetase: FX982_03247.

## Further reactions
- Tyramine => 4-Hydroxyphenylacetaldehyde. Tyramine + H2O + Oxygen <=> 4-Hydroxyphenylacetaldehyde + Ammonia + Hydrogen peroxide (R02382, EC 1.4.3.4). Catalysed by monoamine oxidase: FX982_01231.
- 3-Fumarylpyruvate => Pyruvate + Fumarate. 3-Fumarylpyruvate + H2O <=> Fumarate + Pyruvate (R01085, EC 3.7.1.20). Catalysed by fumarylpyruvate hydrolase: FX982_02186, FX982_02964.
- Succinate semialdehyde => Succinate. Succinate semialdehyde + NAD+ + H2O <=> Succinate + NADH + H+ (R00713, EC 1.2.1.16). Catalysed by succinate-semialdehyde dehydrogenase / glutarate-semialdehyde dehydrogenase: FX982_01366, FX982_04553, FX982_04864.
- Succinate semialdehyde => Succinate. Succinate semialdehyde + NADP+ + H2O <=> Succinate + NADPH + H+ (R00714, EC 1.2.1.16, 1.2.1.79). Catalysed by succinate-semialdehyde dehydrogenase / glutarate-semialdehyde dehydrogenase: FX982_01366, FX982_04553, FX982_04864.
- Dopamine => 3,4-Dihydroxyphenylacetaldehyde. Dopamine + H2O + Oxygen <=> 3,4-Dihydroxyphenylacetaldehyde + Ammonia + Hydrogen peroxide (R04300, EC 1.4.3.4). Catalysed by monoamine oxidase: FX982_01231.
- 3-Methoxytyramine => 3-Methoxy-4-hydroxyphenylacetaldehyde. 3-Methoxytyramine + H2O + Oxygen <=> 3-Methoxy-4-hydroxyphenylacetaldehyde + Hydrogen peroxide + Ammonia (R04890, EC 1.4.3.4). Catalysed by monoamine oxidase: FX982_01231.
- L-Noradrenaline => 3,4-Dihydroxymandelaldehyde. L-Noradrenaline + H2O + Oxygen <=> 3,4-Dihydroxymandelaldehyde + Ammonia + Hydrogen peroxide (R02532, EC 1.4.3.4). Catalysed by monoamine oxidase: FX982_01231.
- L-Normetanephrine => 3-Methoxy-4-hydroxyphenylglycolaldehyde. L-Normetanephrine + H2O + Oxygen <=> 3-Methoxy-4-hydroxyphenylglycolaldehyde + Ammonia + Hydrogen peroxide (R04893, EC 1.4.3.4). Catalysed by monoamine oxidase: FX982_01231.
- L-Adrenaline => 3,4-Dihydroxymandelaldehyde. L-Adrenaline + H2O + Oxygen <=> 3,4-Dihydroxymandelaldehyde + Methylamine + Hydrogen peroxide (R02919, EC 1.4.3.4). Catalysed by monoamine oxidase: FX982_01231.
- L-Metanephrine => 3-Methoxy-4-hydroxyphenylglycolaldehyde. L-Metanephrine + H2O + Oxygen <=> 3-Methoxy-4-hydroxyphenylglycolaldehyde + Hydrogen peroxide + Methylamine (R04894, EC 1.4.3.4). Catalysed by monoamine oxidase: FX982_01231.
- 3,4-Dihydroxyphenylethyleneglycol <=> 3,4-Dihydroxymandelaldehyde. 3,4-Dihydroxyphenylethyleneglycol + NAD+ <=> 3,4-Dihydroxymandelaldehyde + NADH + H+ (R04880, EC 1.1.1.1). Catalysed by S-(hydroxymethyl)glutathione dehydrogenase / alcohol dehydrogenase: FX982_02581; alcohol dehydrogenase, propanol-preferring: FX982_04421.

## Modules complete in this genome
- Tyrosine degradation, tyrosine => homogentisate (M00044)
